Organism: Solanum tuberosum
Source: MapMan bin assignment (PLAZA 5.0)

Genes assigned to this bin (1):
- PGSC0003DMG402029613

MapMan bin: RNA biosynthesis > organelle machinery > RNA polymerase activities > plastid-encoded RNA polymerase (PEP) complex > core components > core component RpoC1
Identifier: 15.6.1.2.1.3
Parent bin: RNA biosynthesis > organelle machinery > RNA polymerase activities > plastid-encoded RNA polymerase (PEP) complex > core components
